Organism: Phytoactinopolyspora halophila. Proteins placed by automatic annotation (unreviewed entries).

Sub-pathway: alpha-ribazole from 5,6-dimethylbenzimidazole
Step 1 of 2: nicotinate-nucleotide--dimethylbenzimidazole phosphoribosyltransferase (EC 2.4.2.21). Genes: DPM12_11115 (A0A329QPD6)
  5,6-dimethylbenzimidazole + nicotinate beta-D-ribonucleotide = alpha-ribazole 5'-phosphate + nicotinate + H(+) [RHEA:11196]

Pathway: alpha-ribazole biosynthesis (nucleoside biosynthesis) in Phytoactinopolyspora halophila.
